# Lysosome - Arcanobacterium pinnipediorum
KEGG pathway apii04142
Organism: Arcanobacterium pinnipediorum (Prokaryotes > Bacteria > Actinomycetota > Arcanobacterium)
Genes are placed on KEGG's reference pathway by orthology. The organism may not use every step.
Class: Cellular Processes > Transport and catabolism

[Genes]
NG665_04795: TMEM175 family protein [K24915]
NG665_00160: alpha-L-fucosidase [K01206; EC 3.2.1.51]
